DNA damage response > DNA damage sensing and signalling > DNA damage checkpoint activation > 9-1-1 DNA damage sensor complex
Schrenkiella parvula, MapMan bin assignment (PLAZA 5.0)

Identifier: 14.1.3.2
Parent bin: DNA damage response > DNA damage sensing and signalling > DNA damage checkpoint activation
Child terms with annotated genes: DNA damage response > DNA damage sensing and signalling > DNA damage checkpoint activation > 9-1-1 DNA damage sensor complex > component RAD9 (1); DNA damage response > DNA damage sensing and signalling > DNA damage checkpoint activation > 9-1-1 DNA damage sensor complex > component RAD1-LIKE (1); DNA damage response > DNA damage sensing and signalling > DNA damage checkpoint activation > 9-1-1 DNA damage sensor complex > component HUS1 (1)

DNA damage response > DNA damage sensing and signalling > DNA damage checkpoint activation > 9-1-1 DNA damage sensor complex > component RAD9 (1):
Sp3g04310

DNA damage response > DNA damage sensing and signalling > DNA damage checkpoint activation > 9-1-1 DNA damage sensor complex > component RAD1-LIKE (1):
- Sp7g16350

DNA damage response > DNA damage sensing and signalling > DNA damage checkpoint activation > 9-1-1 DNA damage sensor complex > component HUS1 (1):
- Sp1g39080
